Organism: Populus trichocarpa
Source: MapMan bin assignment (PLAZA 5.0)

Genes assigned to this bin (1):
- LOC7478128 (separase)

MapMan bin: Cell cycle organisation > mitosis and meiosis > sister chromatid separation > cohesin dissociation > separase (ESP1)
Identifier: 13.3.4.4.3
Parent bin: Cell cycle organisation > mitosis and meiosis > sister chromatid separation > cohesin dissociation
